NOD-like receptor signaling pathway - Mirounga leonina (Southern elephant seal)
KEGG pathway mlx04621
Organism: Mirounga leonina (Southern elephant seal) (Eukaryotes > Animals > Mammals > Carnivora)
Projected from a reference pathway through KEGG orthologs, so not all of it need apply to this organism.
Class: Organismal Systems > Immune system

Specific families of pattern recognition receptors are responsible for detecting various pathogens and generating innate immune responses. The intracellular NOD-like receptor (NLR) family contains more than 20 members in mammals and plays a pivotal role in the recognition of intracellular ligands. NOD1 and NOD2, two prototypic NLRs, sense the cytosolic presence of the bacterial peptidoglycan fragments that escaped from endosomal compartments, driving the activation of NF-{kappa}B and MAPK, cytokine production and apoptosis. On the other hand, a different set of NLRs induces caspase-1 activation through the assembly of multiprotein complexes called inflammasomes. The activated of caspase-1 regulates maturation of the pro-inflammatory cytokines IL-1B, IL-18 and drives pyroptosis.

[Interactions and regulation (reference wiring, genes placed by orthology)]
* Key: -> activation, -| inhibition, => induced expression, =| repressed expression, --- binding, -+- dissociation, ..> indirect effect, -/- lost interaction, ... state change.
* SUGT1/118000148 [SUGT1] -> NOD1
* NOD1 -> ATG16L1; RIPK2
* ATG16L1 --- ATG5; ATG12
* ATG16L1 -> GABARAP group (GABARAP, GABARAPL2, GABARAPL1, MAP1LC3A, MAP1LC3C, MAP1LC3B, 118011081 [MAP1LC])
* ATG12 -> GABARAP group
* ATG5 --- ATG12
* ATG5 -> GABARAP group
* RIPK2 -> IKBKG
* IKBKG --- CHUK/IKBKB
* CHUK/IKBKB phosphorylates NFKBIB/118002835 [NFKBIA]/118002880 [NFKBIA]
* NFKBIB/118002835 [NFKBIA]/118002880 [NFKBIA] -+- NFKB1/RELA
* NFKB1/RELA -> IL1B; IL18; IL6; TNF; CXCL8; CCL5; CAMP
* RIPK2 -> TAB1/TAB2/TAB3; TRAF3
* TRAF3 -> IKBKE
* IKBKE --- TBK1; TANK
* IKBKE -> IRF3/IRF7 (phosphorylation)
* IRF3/IRF7 -> IFNB1 group (IFNB1, 117998991 [IFNA], 117998992 [IFNA], 117998993 [IFNA], 117999009 [IFNA])
* TAB1/TAB2/TAB3 --- MAP3K7
* MAP3K7 -> CHUK/IKBKB; MAPK3/MAPK1; MAPK8/MAPK9/118010368 [JNK]; MAPK11 group (MAPK11, MAPK12, MAPK13, MAPK14) (phosphorylation)
* MAPK3/MAPK1 -> JUN (phosphorylation)
* JUN -> IL1B; IL18; IL6; TNF; CXCL8; CCL5; CAMP
* MAPK11 group -> JUN (phosphorylation)
* MAPK8/MAPK9/118010368 [JNK] -> JUN (phosphorylation)
* SHARPIN/RBCK1/RNF31 -> RIPK2 (ubiquitination)
* XIAP -> RIPK2 (ubiquitination)
* BIRC3/BIRC2 -> RIPK2 (ubiquitination)
* 118006360 [CARD6]/118006489 [CARD6] -> RIPK2
* TRIP6 -> RIPK2
* CARD9 -> RIPK2
* TRAF2/TRAF5/TRAF6 -> RIPK2
* TNFAIP3 -> RIPK2
* NOD2 -> MAVS
* MAVS -> TRAF3
* ERBIN -| NOD2
* NOD2 -> RIPK2; ATG12; ATG5; ATG16L1
* NLRX1 -| MAVS
* ATP -> P2RX7
* CTSB -> NLRP3
* NLRP3 --- CARD8; 117999561 [PYCARD]
* IRF9 --- STAT1/STAT2
* Calcium cation -> CASR/GPRC6A
* CASR/GPRC6A -> PLCB2 group (PLCB2, PLCB4, PLCB1, PLCB3)
* PLCB2 group -> D-myo-Inositol 1,4,5-trisphosphate
* D-myo-Inositol 1,4,5-trisphosphate -> ITPR1/ITPR2/ITPR3
* ITPR1/ITPR2/ITPR3 -> Calcium cation
* Calcium cation -> NLRP3
* RNASEL -> DHX33
* DHX33 --- MAVS
* MAVS -> NLRP3 (binding/association)
* MAVS --- MFN1/MFN2
* NEK7 -> NLRP3
* BRCC3 -> NLRP3
* GPSM3 -| NLRP3
* CASP8 --- FADD
* 118013165 [CASP4] -> GSDMD
* GSDMD -> NLRP3
* TLR4 -> TICAM1; MYD88
* TICAM1 -> IRF3/IRF7
* MYD88 -> IRAK4
* IRAK4 --- TRAF6
* IRAK4 -> IKBKG
* NFKBIB/118002835 [NFKBIA]/118002880 [NFKBIA] -> NFKB1/RELA (dissociation)
* NFKB1/RELA -> NLRP3
* TRAF6 --- IKBKG
* IFNB1 group -> IFNAR1/IFNAR2
* IFNAR1/IFNAR2 -> JAK1; TYK2
* JAK1 --- TYK2
* JAK1 -> STAT1/STAT2
* NAMPT -> CYBB
* CYBB --- 118023475 [CYBA]
* L-Homocysteine -> CYBB
* RIPK1/RIPK3 -> DNM1L
* TXNIP --- TXN2 group (TXN2, TXN, 117997460 [TXN], 118014138 [TXN])
* TXNIP -> NLRP3
* SUGT1/118000148 [SUGT1] -> NLRP3
* SUGT1/118000148 [SUGT1] --- HSP90AB1/HSP90AA1/118014942 [HSP90A]
* HSP90AB1/HSP90AA1/118014942 [HSP90A] --- NLRP3
* NLRP6 --- 117999561 [PYCARD]
* Nitric oxide -| NLRP3
* IRGM/118010849 [IRGM] -| NLRP3
* MEFV --- PSTPIP1
* MEFV -| 117999561 [PYCARD]
* 117997999 [NLRP7] --- 117999561 [PYCARD]
* NLRP12 --- 117999561 [PYCARD]
* NLRP12 -| NFKB1/RELA
* RHOA -> PKN1/PKN2
* 118013952 [IFI16] -| AIM2
* AIM2 --- 117999561 [PYCARD]
* TP53BP1 -| AIM2
* PRKCD -> NLRC4 (phosphorylation)
* NLRC4 --- 117999561 [PYCARD]
* 118013952 [IFI16] -> STING1
* STING1 -> TBK1
* TBK1 -> IRF3/IRF7; NFKB1/RELA
* NFKB1/RELA -> IFNB1 group
* the complex of PKN1/PKN2 + YWHAE -| MEFV (phosphorylation)
* MEFV --- 117999561 [PYCARD]
* 118013952 [IFI16] --- 117999561 [PYCARD]
* PSTPIP1 -> MEFV

[Genes]
* 117997460: thioredoxin [K03671]
* MAPK11 (117997742): mitogen-activated protein kinase 11 isoform X1 [K04441; EC 2.7.11.24]
* MAPK12 (117997743): mitogen-activated protein kinase 12 [K04441; EC 2.7.11.24]
* NLRP12 (117997991): LOW QUALITY PROTEIN: NACHT, LRR and PYD domains-containing protein 12 [K20865]
* 117997999: NACHT, LRR and PYD domains-containing protein 7 [K20864]
* CARD8 (117998214): caspase recruitment domain-containing protein 8 [K12801]
* IRF3 (117998287): interferon regulatory factor 3 isoform X1 [K05411]
* TAB1 (117998660): TGF-beta-activated kinase 1 and MAP3K7-binding protein 1 [K04403]
* TXN2 (117998734): thioredoxin, mitochondrial [K03671]
* 117998991: interferon alpha [K05414]
* 117998992: interferon alpha [K05414]
* 117998993: interferon alpha [K05414]
* IFNB1 (117998994): interferon beta [K05415]
* 117999009: interferon alpha [K05414]
* TRIP6 (117999434): thyroid receptor-interacting protein 6 [K12792]
* 117999561: apoptosis-associated speck-like protein containing a CARD [K12799]
* MAPK3 (117999637): mitogen-activated protein kinase 3 isoform X1 [K04371; EC 2.7.11.24]
* MAPK1 (117999826): mitogen-activated protein kinase 1 isoform X1 [K04371; EC 2.7.11.24]
* DHX33 (117999941): ATP-dependent RNA helicase DHX33 isoform X1 [K17820; EC 5.6.2.6]
* GABARAP (117999993): gamma-aminobutyric acid receptor-associated protein [K08341]
* TRPV2 (118000105): transient receptor potential cation channel subfamily V member 2 isoform X1 [K04971]
* 118000148: suppressor of G2 allele of SKP1 [K12795]
* TXNIP (118000272): thioredoxin-interacting protein [K20910]
* TNFAIP3 (118000841): tumor necrosis factor alpha-induced protein 3 isoform X1 [K11859; EC 3.4.19.12]
* TAB2 (118001048): TGF-beta-activated kinase 1 and MAP3K7-binding protein 2 [K04404]
* MAPK13 (118001095): mitogen-activated protein kinase 13 [K04441; EC 2.7.11.24]
* MAPK14 (118001265): mitogen-activated protein kinase 14 isoform X1 [K04441; EC 2.7.11.24]
* ITPR3 (118001326): inositol 1,4,5-trisphosphate receptor type 3 isoform X1 [K04960]
* MAP3K7 (118001330): mitogen-activated protein kinase kinase kinase 7 isoform X1 [K04427; EC 2.7.11.25]
* GPRC6A (118001383): G-protein coupled receptor family C group 6 member A isoform X1 [K04622]
* ATG5 (118001551): autophagy protein 5 isoform X1 [K08339]
* HSP90AB1 (118001625): heat shock protein HSP 90-beta [K04079]
* MYD88 (118001922): myeloid differentiation primary response protein MyD88 isoform X1 [K04729]
* HSP90AA1 (118002022): heat shock protein HSP 90-alpha [K04079]
* TRAF3 (118002595): TNF receptor-associated factor 3 isoform X1 [K03174]
* 118002835: NF-kappa-B inhibitor alpha [K04734]
* 118002880: NF-kappa-B inhibitor alpha [K04734]
* PSTPIP1 (118002967): proline-serine-threonine phosphatase-interacting protein 1 isoform X1 [K12804]
* PLCB2 (118003092): 1-phosphatidylinositol 4,5-bisphosphate phosphodiesterase beta-2 isoform X1 [K05858; EC 3.1.4.11]
* TP53BP1 (118003249): TP53-binding protein 1 isoform X1 [K20915]
* TRPM7 (118003350): transient receptor potential cation channel subfamily M member 7 isoform X1 [K04982; EC 2.7.11.1]
* RIPK3 (118003694): receptor-interacting serine/threonine-protein kinase 3 [K08847; EC 2.7.11.1]
* RNF31 (118003728): E3 ubiquitin-protein ligase RNF31 isoform X1 [K11974; EC 2.3.2.31]
* IRF9 (118003729): interferon regulatory factor 9 isoform X1 [K04693]
* BCL2 (118004389): apoptosis regulator Bcl-2 isoform X1 [K02161]
* 118004524: voltage-dependent anion channel protein 1 [K05862]
* TYK2 (118004956): non-receptor tyrosine-protein kinase TYK2 isoform X1 [K11219; EC 2.7.10.2]
* CAMP (118005110): cathelicidin antimicrobial peptide [K13916]
* PRKCD (118005176): protein kinase C delta type isoform X1 [K06068; EC 2.7.11.13]
* ITPR1 (118005236): inositol 1,4,5-trisphosphate receptor type 1 isoform X1 [K04958]
* TICAM1 (118005289): TIR domain-containing adapter molecule 1 [K05842]
* RHOA (118005670): transforming protein RhoA [K04513]
* PKN1 (118005930): serine/threonine-protein kinase N1 isoform X1 [K06071; EC 2.7.11.13]
* 118006360: caspase recruitment domain-containing protein 6 [K12797]
* 118006489: caspase recruitment domain-containing protein 6 [K12797]
* MFN1 (118006618): mitofusin-1 [K21356; EC 3.6.5.-]
* CASR (118007038): extracellular calcium-sensing receptor isoform X1 [K04612]
* NLRC4 (118007513): LOW QUALITY PROTEIN: NLR family CARD domain-containing protein 4 [K12805]
* IL1B (118007867): interleukin-1 beta [K04519]
* TAB3 (118007918): TGF-beta-activated kinase 1 and MAP3K7-binding protein 3 isoform X1 [K12793]
* ANTXR1 (118008022): anthrax toxin receptor 1 isoform X1 [K20909]
* TBK1 (118008624): serine/threonine-protein kinase TBK1 isoform X1 [K05410; EC 2.7.11.10]
* STAT2 (118008707): signal transducer and activator of transcription 2 isoform X1 [K11221]
* IRAK4 (118008943): interleukin-1 receptor-associated kinase 4 isoform X1 [K04733; EC 2.7.11.1]
* CYBB (118009146): cytochrome b-245 heavy chain [K21421; EC 1.-.-.-]
* SUGT1 (118009370): protein SGT1 homolog [K12795]
* VDAC3 (118009917): voltage-dependent anion-selective channel protein 3 isoform X1 [K15041]
* IKBKB (118009921): inhibitor of nuclear factor kappa-B kinase subunit beta isoform X1 [K07209; EC 2.7.11.10]
* 118010103: beta-defensin 103A-like [K23126]
* 118010160: 2'-5'-oligoadenylate synthetase [K14216; EC 2.7.7.84]
* 118010368: mitogen-activated protein kinase 10 isoform X1 [K04440; EC 2.7.11.24]
* ANTXR2 (118010408): anthrax toxin receptor 2 isoform X1 [K20909]
* CXCL8 (118010458): interleukin-8 [K10030]
* 118010849: immunity-related GTPase family M protein [K14139; EC 3.6.5.-]
* 118011016: 2'-5'-oligoadenylate synthetase [K14216; EC 2.7.7.84]
* 118011081: microtubule-associated proteins 1A/1B light chain 3B-like [K10435]
* PLCB4 (118011244): 1-phosphatidylinositol 4,5-bisphosphate phosphodiesterase beta-4 isoform X1 [K05858; EC 3.1.4.11]
* PLCB1 (118011247): 1-phosphatidylinositol 4,5-bisphosphate phosphodiesterase beta-1 isoform X1 [K05858; EC 3.1.4.11]
* MAVS (118011281): mitochondrial antiviral-signaling protein isoform X1 [K12648]
* BCL2L1 (118011353): bcl-2-like protein 1 [K04570]
* RBCK1 (118011363): ranBP-type and C3HC4-type zinc finger-containing protein 1 isoform X1 [K10630; EC 2.3.2.31]
* MAP1LC3A (118011399): microtubule-associated proteins 1A/1B light chain 3A [K10435]
* IRGM (118011595): LOW QUALITY PROTEIN: immunity-related GTPase family M protein [K14139; EC 3.6.5.-]
* ATG16L1 (118011922): autophagy-related protein 16-1 isoform X1 [K17890]
* CASP8 (118012152): caspase-8 isoform X1 [K04398; EC 3.4.22.61]
* STAT1 (118012204): signal transducer and activator of transcription 1-alpha/beta [K11220]
* TANK (118012404): TRAF family member-associated NF-kappa-B activator isoform X1 [K12650]
* 118012526: voltage-dependent anion channel protein 3 [K15041]
* XIAP (118012582): E3 ubiquitin-protein ligase XIAP isoform X1 [K04725; EC 2.3.2.27]
* BIRC3 (118013143): baculoviral IAP repeat-containing protein 3 isoform X1 [K16060]
* BIRC2 (118013146): baculoviral IAP repeat-containing protein 2 isoform X1 [K16060]
* 118013165: caspase-13-like isoform X1 [K04394; EC 3.4.22.57, 3.4.22.64]
* 118013166: caspase-12-like [K04741; EC 3.4.22.-]
* IL18 (118013235): interleukin-18 isoform X1 [K05482]
* NLRX1 (118013310): NLR family member X1 [K12653]
* PANX1 (118013440): pannexin-1 [K03443]
* AIM2 (118013777): LOW QUALITY PROTEIN: interferon-inducible protein AIM2 [K12966]
* 118013952: gamma-interferon-inducible protein 16 [K20914]
* IKBKE (118014127): inhibitor of nuclear factor kappa-B kinase subunit epsilon isoform X1 [K07211; EC 2.7.11.10]
* 118014138: thioredoxin [K03671]
* NEK7 (118014239): serine/threonine-protein kinase Nek7 isoform X1 [K20876; EC 2.7.11.34]
* TRAF5 (118014299): TNF receptor-associated factor 5 isoform X1 [K09849]
* BRCC3 (118014341): lys-63-specific deubiquitinase BRCC36 isoform X1 [K11864; EC 3.4.19.-]
* RNASEL (118014362): LOW QUALITY PROTEIN: 2-5A-dependent ribonuclease [K01165]
* IKBKG (118014480): NF-kappa-B essential modulator isoform X1 [K07210]
* MAP1LC3C (118014550): microtubule-associated proteins 1A/1B light chain 3C [K10435]
* 118014942: LOW QUALITY PROTEIN: heat shock protein HSP 90-beta-like [K04079]
* RIPK2 (118014994): receptor-interacting serine/threonine-protein kinase 2 [K08846; EC 2.7.11.1]
* GSDMD (118015271): gasdermin-D isoform X1 [K20917]
* SHARPIN (118015300): LOW QUALITY PROTEIN: sharpin [K20894]
* TRAF6 (118015773): TNF receptor-associated factor 6 isoform X1 [K03175; EC 2.3.2.27]
* PLCB3 (118015997): 1-phosphatidylinositol 4,5-bisphosphate phosphodiesterase beta-3 [K05858; EC 3.1.4.11]
* RELA (118016059): transcription factor p65 [K04735]
* FADD (118016168): FAS-associated death domain protein [K02373]
* IRF7 (118016222): interferon regulatory factor 7 [K09447]
* NLRP6 (118016346): NACHT, LRR and PYD domains-containing protein 6 [K20863]
* ATG12 (118016548): ubiquitin-like protein ATG12 isoform X1 [K08336]
* VDAC1 (118016634): voltage-dependent anion-selective channel protein 1 [K05862]
* STING1 (118016696): stimulator of interferon genes protein [K12654]
* ERBIN (118016850): erbin isoform X1 [K12796]
* TRAF2 (118017503): TNF receptor-associated factor 2 [K03173; EC 2.3.2.27]
* CARD9 (118017524): caspase recruitment domain-containing protein 9 [K12794]
* TLR4 (118017761): toll-like receptor 4 isoform X1 [K10160]
* TXN (118017830): thioredoxin isoform X1 [K03671]
* OAS1 (118018321): 2'-5'-oligoadenylate synthase 1 [K14216; EC 2.7.7.84]
* P2RX7 (118018447): P2X purinoceptor 7 [K05220]
* OAS2 (118018489): LOW QUALITY PROTEIN: 2'-5'-oligoadenylate synthase 2 [K14216; EC 2.7.7.84]
* OAS3 (118018490): LOW QUALITY PROTEIN: 2'-5'-oligoadenylate synthase 3 [K14216; EC 2.7.7.84]
* IFNAR2 (118018829): interferon alpha/beta receptor 2 isoform X1 [K05131]
* IFNAR1 (118018831): interferon alpha/beta receptor 1 [K05130]
* 118018938: guanylate-binding protein 1/3/4/7 [K20899]
* 118019172: guanylate-binding protein 1/3/4/7 [K20899]
* PKN2 (118019178): serine/threonine-protein kinase N2 [K23691; EC 2.7.11.13]
* JAK1 (118019316): tyrosine-protein kinase JAK1 [K11217; EC 2.7.10.2]
* JUN (118019356): transcription factor AP-1 [K04448]
* MFN2 (118019997): mitofusin-2 isoform X1 [K06030; EC 3.6.5.-]
* NAMPT (118020633): nicotinamide phosphoribosyltransferase [K03462; EC 2.4.2.12]
* IL6 (118020856): interleukin-6 [K05405]
* NOD1 (118020927): nucleotide-binding oligomerization domain-containing protein 1 isoform X1 [K08727]
* MCU (118021446): calcium uniporter protein, mitochondrial [K20858]
* MEFV (118021749): pyrin isoform X1 [K12803]
* VDAC2 (118021936): voltage-dependent anion-selective channel protein 2 [K15040]
* CTSB (118022144): cathepsin B [K01363; EC 3.4.22.1]
* NFKBIB (118022683): NF-kappa-B inhibitor beta [K02581]
* MAPK8 (118022776): mitogen-activated protein kinase 8 isoform X1 [K04440; EC 2.7.11.24]
* 118023475: cytochrome b-245 light chain isoform X1 [K08009]
* MAP1LC3B (118023484): microtubule-associated proteins 1A/1B light chain 3B [K10435]
* GABARAPL2 (118023557): gamma-aminobutyric acid receptor-associated protein-like 2 [K08341]
* NOD2 (118023796): nucleotide-binding oligomerization domain-containing protein 2 isoform X1 [K10165]
* CHUK (118024839): inhibitor of nuclear factor kappa-B kinase subunit alpha isoform X1 [K04467; EC 2.7.11.10]
* CCL5 (118025020): C-C motif chemokine 5 [K12499]
* YWHAE (118025227): 14-3-3 protein epsilon isoform X1 [K06630]
* DNM1L (118025517): dynamin-1-like protein isoform X1 [K17065; EC 3.6.5.5]
* ITPR2 (118025560): inositol 1,4,5-trisphosphate receptor type 2 isoform X1 [K04959]
* GABARAPL1 (118025672): gamma-aminobutyric acid receptor-associated protein-like 1 isoform X1 [K08341]
* MAPK9 (118026506): mitogen-activated protein kinase 9 isoform X1 [K04440; EC 2.7.11.24]
* NLRP3 (118026897): NACHT, LRR and PYD domains-containing protein 3 isoform X1 [K12800]
* TRPM2 (118026954): transient receptor potential cation channel subfamily M member 2 isoform X1 [K04977; EC 3.6.1.13]
* NFKB1 (118027047): nuclear factor NF-kappa-B p105 subunit isoform X1 [K02580]
* TNF (118027255): tumor necrosis factor [K03156]
* GPSM3 (118027301): G-protein-signaling modulator 3 [K15838]
* RIPK1 (118027395): receptor-interacting serine/threonine-protein kinase 1 isoform X1 [K02861; EC 2.7.11.1]

[Compounds on the reference map, across all species]
ATP; Calcium cation; L-Homocysteine; Potassium cation; Nitric oxide; D-myo-Inositol 1,4,5-trisphosphate

[Related pathways]
* MAPK signaling pathway; NF-kappa B signaling pathway; Autophagy - animal; Toll-like receptor signaling pathway
